Peptidoglycan recycling in Microbacterium hatanonis

Class: Cell wall biogenesis. Proteins placed by automatic annotation (unreviewed entries).

Member: anhydro-N-acetylmuramic acid kinase (EC 2.7.1.170). Genes: anmK (FVP77_12350, A0A5C8HUG4)
  1,6-anhydro-N-acetyl-beta-muramate + ATP + H2O = N-acetyl-D-muramate 6-phosphate + ADP + H(+) [RHEA:24952]
